One subsystem of EMBL GEMs Leptonema illini DSM 21528, a genome-scale metabolic model of Leptonema illini DSM 21528: 25 reactions and 23 genes.
The model file names no subsystems; reactions are grouped by the subsystem or pathway that their identifiers have in BiGG, VMH, KEGG or MetaCyc, so a group may be only a fragment of its pathway.

reaction | equation | compartment | EC | gene rule | PMID
Adenosylmethionine decarboxylase | S-Adenosyl-L-methionine + H+ => S-Adenosylmethioninamine + CO2 | cytosol | 4.1.1.50 | WP_002769720.1 | -
Spermidine synthase | S-Adenosylmethioninamine + Putrescine => 5-Methylthioadenosine + H+ + Spermidine | cytosol | 2.5.1.16 | WP_002769194.1 | -
5  methylthioadenosine phosphorylase | 5-Methylthioadenosine + Phosphate => Adenine + 5-Methylthio-5-deoxy-D-ribose 1-phosphate | cytosol | 2.4.2.28 | WP_002772511.1 | -
5-methylthioribose-1-phosphate isomerase | 5-Methylthio-5-deoxy-D-ribose 1-phosphate <=> 5-Methylthio-5-deoxy-D-ribulose 1-phosphate | cytosol | 5.3.1.23 | WP_002771472.1 | -
5-Methylthio-5-deoxy-D-ribulose 1-phosphate dehydratase | 5-Methylthio-5-deoxy-D-ribulose 1-phosphate => H2O + 2,3-diketo-5-methylthio-1-phosphopentane | cytosol | 4.2.1.109 | WP_002771882.1 | -
2,3-diketo-5-methylthio-1-phosphopentane degradation reaction | H2O + O2 + 2,3-diketo-5-methylthio-1-phosphopentane => Formate + 2 H+ + Phosphate + 2-keto-4-methylthiobutyrate | cytosol | - | - | -
2-keto-4-methylthiobutyrate transamination | L-Glutamate + 2-keto-4-methylthiobutyrate => 2-Oxoglutarate + L-Methionine | cytosol | 2.6.1.5, 2.6.1.57 | WP_002773017.1 | -
Acetylornithine transaminase | N2-Acetyl-L-ornithine + 2-Oxoglutarate <=> N-Acetyl-L-glutamate 5-semialdehyde + L-Glutamate | cytosol | 2.6.1.11 | WP_002772799.1 | -
N-acetyl-g-glutamyl-phosphate reductase | N-Acetyl-L-glutamate 5-semialdehyde + NADP+ + Phosphate <=> N-Acetyl-L-glutamyl 5-phosphate + H+ + NADPH | cytosol | 1.2.1.38 | WP_002768929.1 | -
N-acetylornithine deacetylase | N-Acetyl-L-glutamate 5-semialdehyde + H2O => Acetate + L-Glutamate 5-semialdehyde | cytosol | - | - | -
L-glutamate 5-semialdehyde dehydratase (spontaneous) | L-Glutamate 5-semialdehyde => 1-Pyrroline-5-carboxylate + H+ + H2O | cytosol | - | none (spontaneous) | -
Pyrroline-5-carboxylate reductase | 1-Pyrroline-5-carboxylate + 2 H+ + NADPH => NADP+ + L-Proline | cytosol | 1.5.1.2 | WP_078123433.1 | -
Pyrroline-5-carboxylate reductase(nadh) | 1-Pyrroline-5-carboxylate + 2 H+ + NADH => NAD+ + L-Proline | cytosol | 1.5.99.8 | WP_078123433.1 | -
N-acetylglutamate synthase | Acetyl-CoA + L-Glutamate => N-Acetyl-L-glutamate + CoA + H+ | cytosol | 2.3.1.1 | WP_002770645.1 or WP_002772985.1 | -
Acetylglutamate kinase | N-Acetyl-L-glutamate + ATP => N-Acetyl-L-glutamyl 5-phosphate + ADP | cytosol | 2.7.2.8 | WP_002775748.1 | -
Glutamate 5-kinase | ATP + L-Glutamate => ADP + L-Glutamate 5-phosphate | cytosol | 2.7.2.11 | WP_002775532.1 | -
Glutamate-5-semialdehyde dehydrogenase | L-Glutamate 5-phosphate + H+ + NADPH => L-Glutamate 5-semialdehyde + NADP+ + Phosphate | cytosol | 1.2.1.41 | WP_002772621.1 | -
Ornithine transaminase | 2-Oxoglutarate + Ornithine => L-Glutamate + L-Glutamate 5-semialdehyde | cytosol | 2.6.1.13 | WP_002770607.1 or WP_002772799.1 | -
Putrescine Transaminase | 2-Oxoglutarate + Putrescine => 4-Aminobutanal + L-Glutamate | cytosol | 2.6.1.82 | WP_002770607.1 | -
Carbamoyl-phosphate synthase (glutamine-hydrolysing) | 2 ATP + L-Glutamine + H2O + Bicarbonate => 2 ADP + Carbamoyl phosphate + L-Glutamate + 2 H+ + Phosphate | cytosol | 6.3.5.5 | WP_002771103.1 or WP_002772635.1 or (WP_002771103.1 and WP_002772453.1) | -
Ornithine carbamoyltransferase | Carbamoyl phosphate + Ornithine <=> L-Citrulline + H+ + Phosphate | cytosol | 2.1.3.3 | WP_002775390.1 | -
Argininosuccinate synthase | L-Aspartate + ATP + L-Citrulline => AMP + N(omega)-(L-Arginino)succinate + H+ + Diphosphate | cytosol | 6.3.4.5 | WP_002774456.1 | -
Argininosuccinate lyase | N(omega)-(L-Arginino)succinate <=> L-Arginine + Fumarate | cytosol | 4.3.2.1 | WP_002770159.1 or WP_002774456.1 | -
Succinate-semialdehyde dehydrogenase (NAD) | H2O + NAD+ + Succinic semialdehyde => 2 H+ + NADH + Succinate | cytosol | 1.2.1.24 | WP_002771019.1 or WP_002775273.1 or (WP_002771019.1 and WP_002775273.1) | -
Succinate-semialdehyde dehydrogenase (NADP) | H2O + NADP+ + Succinic semialdehyde => 2 H+ + NADPH + Succinate | cytosol | 1.2.1.79 | WP_002771019.1 or WP_002775273.1 or (WP_002771019.1 and WP_002775273.1) | -

Subsystem: Arginine and proline metabolism